FAD biosynthesis in Mycolicibacterium austroafricanum

Class: Cofactor biosynthesis. Proteins placed by automatic annotation (unreviewed entries).

Sub-pathway: FAD from FMN
Step 1 of 1: FAD synthase (EC 2.7.7.2); riboflavin kinase (EC 2.7.1.26). Genes: ribF (AELLOGFF_05740, A0A5S9R759)
  FMN + ATP + H(+) = FAD + diphosphate [RHEA:17237]
  riboflavin + ATP = FMN + ADP + H(+) [RHEA:14357]
